MapMan bin: Protein biosynthesis > ribosome biogenesis > large ribosomal subunit (LSU) > LSU proteome > component uL6
Species: Spirodela polyrhiza
Database: MapMan bin assignment (MapMan store resource 545)
Identifier: 17.1.2.1.6
Parent bin: Protein biosynthesis > ribosome biogenesis > large ribosomal subunit (LSU) > LSU proteome

Genes assigned to this bin (2):
- spipo1g0008600
- spipo0g0175700
